Vitamin B2 metabolism in Bosea thiooxidans DSM 9653
Subsystem of AGORA2 Bosea thiooxidans DSM 9653, a genome-scale metabolic model of Bosea thiooxidans DSM 9653, version 2.01. It holds 13 reactions and 10 genes.

1. 3,4-Dihydroxy-2-butanone-4-phosphate synthase (DB4PS), EC 4.1.99.12
   D-ribulose 5-phosphate(2-) -> 3,4-dihydroxy-2-butanone 4-phosphate + Formate + proton  (cytosol)
   Genes: (B5Y19_RS17320 or B5Y19_RS02695) and (B5Y19_RS17320 or B5Y19_RS02695)

2. riboflavin synthase (RBFSa), EC 2.5.1.9
   4-(1-D-Ribitylamino)-5-aminouracil + 3,4-dihydroxy-2-butanone 4-phosphate -> 6,7-Dimethyl-8-(1-D-ribityl)lumazine + 2 Water + hydrogenphosphate  (cytosol)
   Genes: B5Y19_RS18455

3. riboflavin synthase (RBFSb), EC 2.5.1.9
   2 6,7-Dimethyl-8-(1-D-ribityl)lumazine -> 4-(1-D-Ribitylamino)-5-aminouracil + Riboflavin  (cytosol)
   Genes: B5Y19_RS18450

4. Riboflavin Kinase (RBFK), EC 2.7.1.26
   ATP + Riboflavin -> ADP + FMN + proton  (cytosol)
   Genes: B5Y19_RS08850 and B5Y19_RS08850

5. FMN Adenylyltransferase (FMNAT), EC 2.7.7.2
   ATP + FMN + proton -> Flavin adenine dinucleotide oxidized + Diphosphate  (cytosol)
   Genes: B5Y19_RS08850 and B5Y19_RS08850

6. FMN reductase (FMNRx), EC 1.5.1.29
   FMN + proton + Nicotinamide adenine dinucleotide - reduced -> Reduced FMN + Nicotinamide adenine dinucleotide  (cytosol)
   Genes: B5Y19_RS11880

7. Ferroxidase (FERO), EC 1.16.3.1
   4 Fe2+ + 4 proton + O2 -> 4 Fe3+ + 2 Water  (cytosol)
   Genes: B5Y19_RS06945

8. GTP cyclohydrolase II (GTPCII), EC 3.5.4.25
   GTP + 3 Water -> 2,5-Diamino-6-hydroxy-4-(5-phosphoribosylamino)-pyrimidine + Formate + 2 proton + Diphosphate  (cytosol)
   Genes: B5Y19_RS17320 or B5Y19_RS02695

9. diaminohydroxyphosphoribosylaminopyrimidine deaminase (DHPPDA), EC 3.5.4.26
   2,5-Diamino-6-hydroxy-4-(5-phosphoribosylamino)-pyrimidine + Water + proton -> 5-Amino-6-(5-phosphoribosylamino)uracil + Ammonium  (cytosol)
   Genes: B5Y19_RS18445 and B5Y19_RS18445

10. 5-amino-6-(5-phosphoribosylamino)uracil reductase (APRAUR), EC 1.1.1.193
   5-Amino-6-(5-phosphoribosylamino)uracil + proton + Nicotinamide adenine dinucleotide phosphate - reduced -> 5-Amino-6-(5-phosphoribitylamino)uracil + Nicotinamide adenine dinucleotide phosphate  (cytosol)
   Genes: B5Y19_RS18445

11. pyrimidine phosphatase (PMDPHT), EC 3.1.3.-
   5-Amino-6-(5-phosphoribitylamino)uracil + Water -> 4-(1-D-Ribitylamino)-5-aminouracil + hydrogenphosphate  (cytosol)

12. GTP diphosphokinase (GTPDPK), EC 2.7.6.5
   ATP + GTP -> AMP + Guanosine 3-diphosphate 5-triphosphate + proton  (cytosol)
   Genes: B5Y19_RS18315

13. 5-Nucleotidase (dTMP) (NTD5_a), EC 3.1.3.35, 3.1.3.5, 3.1.3.89
   Water + NMN -> hydrogenphosphate + N-Ribosylnicotinamide  (cytosol)
   Genes: B5Y19_RS04540

Genes: B5Y19_RS18445, B5Y19_RS17320, B5Y19_RS02695, B5Y19_RS06945, B5Y19_RS08850, B5Y19_RS11880, B5Y19_RS18315, B5Y19_RS04540, B5Y19_RS18455, B5Y19_RS18450